Thymidylate biosynthesis in Microvenator marinus V1718

Genome GCF_007993755.1 (Myxococcota); 2 of 7 orthologous groups present.

- ThyA, Thymidylate synthase (COG0207; EC 2.1.1.45): FRD01_RS20785 (WP_146962860.1, 264 aa)
  dUMP + (6R)-5,10-methylene-5,6,7,8-tetrahydrofolate = 7,8-dihydrofolate + dTMP
- Tmk, Thymidylate kinase (COG0125; EC 2.7.4.9): FRD01_RS15765 (WP_146961296.1, 214 aa)
  dTMP + ATP = dTDP + ADP
Not found in this genome: NrdD (COG1328), Dcd (COG0717), Dut (COG0756), Dut2 (COG4508), ThyX (COG1351)
